Organism: Candidatus Moduliflexus flocculans. Proteins placed by automatic annotation (unreviewed entries).

Sub-pathway: ADP-L-glycero-beta-D-manno-heptose from D-glycero-beta-D-manno-heptose 7-phosphate
Step 3 of 4: D-glycero-beta-D-manno-heptose 1-phosphate adenylyltransferase (EC 2.7.7.70); D-glycero-beta-D-manno-heptose-7-phosphate kinase (EC 2.7.1.167). Genes: hldE (U14_05507, A0A081BS47)
  D-glycero-beta-D-manno-heptose 1-phosphate + ATP + H(+) = ADP-D-glycero-beta-D-manno-heptose + diphosphate [RHEA:27465]
  D-glycero-beta-D-manno-heptose 7-phosphate + ATP = D-glycero-beta-D-manno-heptose 1,7-bisphosphate + ADP + H(+) [RHEA:27473]

Pathway: ADP-L-glycero-beta-D-manno-heptose biosynthesis (nucleotide-sugar biosynthesis) in Candidatus Moduliflexus flocculans.
